Organism: Micromonas commoda
Source: MapMan bin assignment (PLAZA 5.0)

Phosphometabolite transporter (3):
MCO03G101, MCO10G012, MCO15G662

Nucleotide sugar transporter (3):
MCO16G364, MCO10G351, MCO15G643

Nucleotide sugar transporter (3):
MCO17G058, MCO13G573, MCO07G625

Nucleotide sugar transporter (4):
MCO05G036, MCO05G689, MCO11G271, MCO11G786

Nucleotide sugar transporter (3):
MCO04G058, MCO09G150, MCO09G653

Nucleotide sugar transporter (7):
MCO02G038, MCO02G219, MCO04G404, MCO04G422, MCO09G559, MCO11G498, MCO14G199

Nucleotide sugar transporter (1):
MCO13G512

Nucleotide sugar transporter (3):
MCO09G133, MCO03G381, MCO11G920

Nucleotide sugar transporter (1):
MCO05G725

MapMan bin: Solute transport > carrier-mediated transport > DMT superfamily > NST-TPT group
Identifier: 24.2.1.1
Parent bin: Solute transport > carrier-mediated transport > DMT superfamily
Child terms with annotated genes: Solute transport > carrier-mediated transport > DMT superfamily > NST-TPT group > phosphometabolite transporter (TPT/PPT/GPT/XPT) (3); Solute transport > carrier-mediated transport > DMT superfamily > NST-TPT group > nucleotide sugar transporter (UAfT) (3); Solute transport > carrier-mediated transport > DMT superfamily > NST-TPT group > nucleotide sugar transporter (UUAT) (3); Solute transport > carrier-mediated transport > DMT superfamily > NST-TPT group > nucleotide sugar transporter (URGT/UXT) (4); Solute transport > carrier-mediated transport > DMT superfamily > NST-TPT group > nucleotide sugar transporter (GONST1/2/3/4) (3); Solute transport > carrier-mediated transport > DMT superfamily > NST-TPT group > nucleotide sugar transporter (UTR1/5) (7); Solute transport > carrier-mediated transport > DMT superfamily > NST-TPT group > nucleotide sugar transporter (UTR6) (1); Solute transport > carrier-mediated transport > DMT superfamily > NST-TPT group > nucleotide sugar transporter (UTR7) (3); Solute transport > carrier-mediated transport > DMT superfamily > NST-TPT group > nucleotide sugar transporter (ROCK) (1)
